Cell wall organisation > pectin > modification and degradation
Triticum turgidum, MapMan bin assignment (PLAZA 5.0)

Identifier: 21.3.5
Parent bin: Cell wall organisation > pectin
Child terms with annotated genes: Cell wall organisation > pectin > modification and degradation > polygalacturonase activities (15); Cell wall organisation > pectin > modification and degradation > pectate lyase (10); Cell wall organisation > pectin > modification and degradation > pectin acetylesterase (30)

Cell wall organisation > pectin > modification and degradation > polygalacturonase activities (15):
TRITD6Av1G002190, TRITD5Bv1G225520, TRITD5Bv1G225270, TRITD1Av1G221520, TRITD4Av1G235140, TRITD7Bv1G026680, TRITD7Av1G025430, TRITD2Av1G247650, TRITD7Av1G052100, TRITD5Av1G226330, TRITD6Bv1G003700, TRITD5Bv1G225510, TRITD3Av1G152260, TRITD1Bv1G219150, TRITD5Bv1G225330

Cell wall organisation > pectin > modification and degradation > pectate lyase (10):
TRITD1Av1G088430, TRITD1Bv1G090260, TRITD2Av1G004210, TRITD2Bv1G005080, TRITD3Av1G198490, TRITD3Bv1G181100, TRITD6Bv1G087220, TRITD7Av1G024980, TRITD7Av1G198100, TRITD7Bv1G147440

Cell wall organisation > pectin > modification and degradation > pectin acetylesterase (30):
TRITD3Av1G285920, TRITD1Av1G135080, TRITD5Bv1G234410, TRITD2Bv1G186080, TRITD1Bv1G129190, TRITD4Av1G253860, TRITD7Av1G009580, TRITD2Av1G252020, TRITD3Av1G285820, TRITD2Bv1G058630, TRITD3Bv1G280990, TRITD5Av1G235170, TRITD5Bv1G234390, TRITD2Av1G223700, TRITD3Av1G285870, TRITD2Bv1G213790, TRITD6Av1G171210, TRITD3Bv1G280970, TRITD5Av1G183230, TRITD3Av1G285780, TRITD6Bv1G158310, TRITD6Av1G171330, TRITD2Av1G045300, TRITD3Bv1G280950, TRITD3Bv1G281040,
TRITD5Av1G235180, TRITD5Bv1G206130, TRITD1Av1G006730, TRITD3Av1G285900, TRITD3Av1G285890
